# Pentose and glucuronate interconversions - Cupriavidus cauae
KEGG pathway ccax00040
Organism: Cupriavidus cauae (Prokaryotes > Bacteria > Betaproteobacteria > Cupriavidus)
Derived from the reference map by orthology, which does not show that the pathway is active here.
Class: Metabolism > Carbohydrate metabolism

## Reactions
UDP-glucose <=> UDP-glucuronate. UDP-glucose + H2O + 2 NAD+ <=> UDP-glucuronate + 2 NADH + 2 H+ (R00286, EC 1.1.1.22). Catalysed by UDPglucose 6-dehydrogenase: KZ686_07800.
D-Glucose 1-phosphate => UDP-glucose. UTP + D-Glucose 1-phosphate <=> Diphosphate + UDP-glucose (R00289, EC 2.7.7.9). Catalysed by UTP--glucose-1-phosphate uridylyltransferase: galU (KZ686_14670).
2,5-Dioxopentanoate => 2-Oxoglutarate. 2,5-Dioxopentanoate + NADP+ + H2O <=> 2-Oxoglutarate + NADPH + H+ (R00264, EC 1.2.1.26). Catalysed by 2,5-dioxopentanoate dehydrogenase: KZ686_08155, KZ686_23210.
2,5-Dioxopentanoate => 2-Oxoglutarate. 2,5-Dioxopentanoate + NAD+ + H2O <=> 2-Oxoglutarate + NADH + H+ (R11768, EC 1.2.1.-). Catalysed by alpha-ketoglutaric semialdehyde dehydrogenase: KZ686_17480, KZ686_23640.
D-Ribulose 5-phosphate <=> D-Xylulose 5-phosphate (R01529, EC 5.1.3.1). Catalysed by ribulose-phosphate 3-epimerase: rpe (KZ686_01555).
D-Ribulose 1-phosphate <=> Glycerone phosphate + Glycolaldehyde (R12696, EC 4.1.2.17). Catalysed by L-fuculose-phosphate aldolase: KZ686_21155, KZ686_21485.
